5-phospho-alpha-D-ribose 1-diphosphate biosynthesis in Actinokineospora iranica

Class: Metabolic intermediate biosynthesis. Proteins placed by automatic annotation (unreviewed entries).

Sub-pathway: 5-phospho-alpha-D-ribose 1-diphosphate from D-ribose 5-phosphate (route I)
Step 1 of 1: ribose-phosphate diphosphokinase (EC 2.7.6.1). Genes: prs (SAMN05216174_106339, A0A1G6RGN1)
  D-ribose 5-phosphate + ATP = 5-phospho-alpha-D-ribose 1-diphosphate + AMP + H(+) [RHEA:15609]
